Pectin degradation in Picea abies

Class: Glycan metabolism. Proteins placed by automatic annotation (unreviewed entries).

Sub-pathway: 2-dehydro-3-deoxy-D-gluconate from pectin
Step 1 of 5: pectinesterase (EC 3.1.1.11). Genes: PME2 (A5X524)
  [(1->4)-alpha-D-galacturonosyl methyl ester](n) + n H2O = [(1->4)-alpha-D-galacturonosyl](n) + n methanol + n H(+) [RHEA:22380]

Not placed at a step:
Other members. Genes: PME1 (A5X523)
